Organism: Peltaster fructicola. Proteins placed by automatic annotation (unreviewed entries).

Other members. Genes: AMS68_005791 (A0A6H0XZV5)

Pathway: D-xylose degradation (carbohydrate metabolism) in Peltaster fructicola.
